Vesicle trafficking > endocytic trafficking > ESCRT-mediated sorting > ESCRT-I complex > component VPS37
Calamus simplicifolius, MapMan bin assignment (PLAZA 5.0)

Identifier: 22.4.1.1.3
Parent bin: Vesicle trafficking > endocytic trafficking > ESCRT-mediated sorting > ESCRT-I complex

Genes assigned to this bin (2):
- CALSI_Maker00011001
- CALSI_Maker00016696
